L-cysteine biosynthesis in Cavia porcellus

Class: Amino-acid biosynthesis. Proteins placed by automatic annotation (unreviewed entries).

Sub-pathway: L-cysteine from L-homocysteine and L-serine
Step 1 of 2: cystathionine beta-synthase (EC 4.2.1.22). Genes: Cbs (H0VAY2)
  L-homocysteine + L-serine = L,L-cystathionine + H2O [RHEA:10112]
Step 2 of 2: cystathionine gamma-lyase (EC 4.4.1.1); homocysteine desulfhydrase (EC 4.4.1.2). Genes: Cth (H0VUT4)
  L,L-cystathionine + H2O = 2-oxobutanoate + L-cysteine + NH4(+) [RHEA:14005]
  L-homocysteine + H2O = 2-oxobutanoate + hydrogen sulfide + NH4(+) + H(+) [RHEA:14501]
  L-homoserine = 2-oxobutanoate + NH4(+) [RHEA:24923]
  L-cysteine + H2O = hydrogen sulfide + pyruvate + NH4(+) + H(+) [RHEA:24931]
  L-selenocystathionine + H2O = L-selenocysteine + 2-oxobutanoate + NH4(+) [RHEA:31151]
